A KEGG organism pathway
Organism: Benincasa hispida (wax gourd) (Eukaryotes > Plants > Eudicots > Cucumber family)
Derived from the reference map by orthology, which does not show that the pathway is active here.

[Genes]
rpoB (65340005): RNA polymerase beta subunit [K03043; EC 2.7.7.6]
rpoC2 (65340003): RNA polymerase beta'' subunit [K03046; EC 2.7.7.6]
rpoC1 (65340004): RNA polymerase beta' subunit [K03046; EC 2.7.7.6]
rpoA (65340061): RNA polymerase alpha subunit [K03040; EC 2.7.7.6]
NRPB2 (120073012): DNA-directed RNA polymerase II subunit RPB2 [K03010; EC 2.7.7.6]
NRPB1 (120091027): DNA-directed RNA polymerase II subunit RPB1 [K03006; EC 2.7.7.6]
120080602: DNA-directed RNA polymerases II, IV and V subunit 3-like [K03011]
120086665: DNA-directed RNA polymerases II, IV and V subunit 11-like [K03008]
120090162: DNA-directed RNA polymerases II, IV and V subunit 11 [K03008]
120080241: DNA-directed RNA polymerase II subunit 4-like [K03012]
120072672: DNA-directed RNA polymerases IV and V subunit 4-like isoform X1 [K03012]
120075506: DNA-directed RNA polymerase II subunit 4 [K03012]
120092618: DNA-directed RNA polymerase II subunit RPB7 [K03015]
120092837: DNA-directed RNA polymerase II subunit RPB7-like [K03015]
NRPB9A (120071768): DNA-directed RNA polymerases II, IV and V subunit 9A [K03017]
NRPC2 (120090370): DNA-directed RNA polymerase III subunit 2 isoform X1 [K03021; EC 2.7.7.6]
NRPC1 (120082950): DNA-directed RNA polymerase III subunit 1 isoform X1 [K03018; EC 2.7.7.6]
RPC14 (120082731): DNA-directed RNA polymerases I and III subunit RPAC2 [K03020]
RPAC43 (120090060): DNA-directed RNA polymerases I and III subunit RPAC1 isoform X1 [K03027]
120070245: DNA-directed RNA polymerase III subunit RPC3 isoform X1 [K03023]
120070724: uncharacterized protein LOC120070724 [K03026]
120071251: DNA-directed RNA polymerase III subunit rpc4-like [K03026]
120069182: DNA-directed RNA polymerase III subunit RPC5 isoform X1 [K14721]
120091227: DNA-directed RNA polymerase III subunit RPC6-like [K03025]
120087725: LOW QUALITY PROTEIN: DNA-directed RNA polymerase III subunit RPC6-like [K03025]
120086336: glutamic acid-rich protein-like isoform X1 [K03024]
120085361: DNA-directed RNA polymerase III subunit RPC8 isoform X1 [K03022]
120067805: uncharacterized protein LOC120067805 [K25304]
120089755: DNA-directed RNA polymerase III subunit RPC10-like [K03019]
NRPA2 (120076319): DNA-directed RNA polymerase I subunit 2 isoform X1 [K03002; EC 2.7.7.6]
NRPA1 (120092142): DNA-directed RNA polymerase I subunit 1 [K02999; EC 2.7.7.6]
120076507: DNA-directed RNA polymerase I subunit RPA12-like isoform X1 [K03000]
120084448: DNA-directed RNA polymerase I subunit rpa49 [K03005]
120083535: DNA-directed RNA polymerases II and IV subunit 5A-like [K03013]
120086680: DNA-directed RNA polymerases II and IV subunit 5A-like [K03013]
120087067: DNA-directed RNA polymerases II and IV subunit 5A-like [K03013]
NRPE5 (120090003): DNA-directed RNA polymerase V subunit 5A [K03013]
120070351: DNA-directed RNA polymerases II, IV and V subunit 6A-like [K03014]
120085126: DNA-directed RNA polymerases II, IV and V subunit 6A-like [K03014]
120071312: DNA-directed RNA polymerases II and V subunit 8A-like [K03016]
120088214: DNA-directed RNA polymerases II, IV and V subunit 8B-like [K03016]
NRPB12 (120083390): DNA-directed RNA polymerases II, IV and V subunit 12 [K03009]
120082016: DNA-directed RNA polymerase subunit 10-like protein [K03007]
120075187: DNA-directed RNA polymerases I, II, and III subunit RPABC5 [K03007]
120076022: DNA-directed RNA polymerases I, II, and III subunit RPABC5 [K03007]
NRPD1A (120091201): DNA-directed RNA polymerase IV subunit 1 isoform X1 [K16250; EC 2.7.7.6]
NRPD1B (120067035): DNA-directed RNA polymerase V subunit 1 [K16251; EC 2.7.7.6]
120085698: DNA-directed RNA polymerases IV and V subunit 2-like [K16252; EC 2.7.7.6]
120090297: DNA-directed RNA polymerase V subunit 7-like [K16253]
120068060: DNA-directed RNA polymerase V subunit 7 [K16253]
120069428: DNA-directed RNA polymerase V subunit 7-like isoform X1 [K16253]

This pathway is RNA polymerase - Benincasa hispida (wax gourd).
KEGG pathway bhj03020
Class: Genetic Information Processing > Transcription
